Pathway: Vibrio cholerae infection - Lagenorhynchus albirostris (white-beaked dolphin)
KEGG pathway lalb05110
Organism: Lagenorhynchus albirostris (white-beaked dolphin) (Eukaryotes > Animals > Mammals > Artiodactyla)
The steps and any description are KEGG's general ones. This genome's genes are matched to them by orthology.
Class: Human Diseases > Infectious disease: bacterial

Interactions and regulation (reference wiring, genes placed by orthology):
- ATP6V1A group (ATP6V1A, ATP6V1B2, ATP6V1B1, ATP6V1C1, ATP6V1C2, ATP6V1D, ATP6V1E1, ATP6V1E2, ATP6V1F, ATP6V1G3, ATP6V1G1, ATP6V1G2, ATP6V0A1, ATP6V0A4, TCIRG1, ATP6V0A2, ATP6V0D2, ATP6V0D1, ATP6V1H, ATP6AP1, ATP6V0C, ATP6V0B, 132512572 [ATPeV1D], 132509944 [ATPeV0E], 132511923 [ATPeV0E], 132518150 [ATPeV0E], 132529208 [ATPeV0E], 132524653 [ATPeV0B]) activates H+ by phosphorylation.
- ERO1A activates PDIA4.
- GNAS/132505630 [GNAS] activates ADCY3/ADCY9.
- KCNQ1 activates Potassium cation by phosphorylation.
- KCNQ1 activates PRKACB/PRKACA, SLC12A2 and ADCY3/ADCY9 by phosphorylation via 3',5'-Cyclic AMP.
- PRKACB/PRKACA activates ADCY3/ADCY9 by phosphorylation via 3',5'-Cyclic AMP.
- PRKACB/PRKACA activates CFTR by phosphorylation.
- CFTR activates Cl- by phosphorylation.
- SLC12A2 activates Potassium cation, Sodium cation and Cl- by phosphorylation.
- SLC12A2 activates PRKACB/PRKACA and ADCY3/ADCY9 by phosphorylation via 3',5'-Cyclic AMP.
- PRKCA activates PLCG1/PLCG2 by phosphorylation via Diacylglycerol.
- PRKCA activates ACTB/ACTG1 by phosphorylation.

Genes:
- PLCG1 (132506479): phosphatidylinositol phospholipase C, gamma-1 [K01116; EC 3.1.4.11]
- ATP6V1H (132508030): V-type H+-transporting ATPase subunit H [K02144]
- ATP6V1A (132521200): V-type H+-transporting ATPase subunit A [K02145; EC 7.1.2.2]
- ATP6V0D2 (132508081): V-type H+-transporting ATPase subunit d [K02146]
- ATP6V0D1 (132509130): V-type H+-transporting ATPase subunit d [K02146]
- ATP6V1B2 (132523831): V-type H+-transporting ATPase subunit B [K02147]
- ATP6V1B1 (132531315): V-type H+-transporting ATPase subunit B [K02147]
- ATP6V1C1 (132508035): V-type H+-transporting ATPase subunit C [K02148]
- ATP6V1C2 (132531562): V-type H+-transporting ATPase subunit C [K02148]
- 132512572: V-type H+-transporting ATPase subunit D [K02149]
- ATP6V1D (132515052): V-type H+-transporting ATPase subunit D [K02149]
- ATP6V1E1 (132528590): V-type H+-transporting ATPase subunit E [K02150]
- ATP6V1E2 (132531825): V-type H+-transporting ATPase subunit E [K02150]
- ATP6V1F (132524582): V-type H+-transporting ATPase subunit F [K02151]
- ATP6V1G3 (132515651): V-type H+-transporting ATPase subunit G [K02152]
- ATP6V1G1 (132523410): V-type H+-transporting ATPase subunit G [K02152]
- ATP6V1G2 (132527498): V-type H+-transporting ATPase subunit G [K02152]
- 132509944: V-type proton ATPase subunit e 1-like [K02153]
- 132511923: V-type proton ATPase subunit e 1-like [K02153]
- 132518150: V-type proton ATPase subunit e 1-like [K02153]
- 132529208: V-type proton ATPase subunit e 1-like [K02153]
- ATP6V0A1 (132512078): V-type H+-transporting ATPase subunit a [K02154]
- ATP6V0A4 (132524107): V-type H+-transporting ATPase subunit a [K02154]
- TCIRG1 (132525555): V-type H+-transporting ATPase subunit a [K02154]
- ATP6V0A2 (132532354): V-type H+-transporting ATPase subunit a [K02154]
- ATP6V0C (132504671): V-type H+-transporting ATPase 16kDa proteolipid subunit [K02155]
- PRKCA (132511773): classical protein kinase C alpha type [K02677; EC 2.7.11.13]
- ATP6V0B (132516234): V-type H+-transporting ATPase 21kDa proteolipid subunit [K03661]
- 132524653: V-type H+-transporting ATPase 21kDa proteolipid subunit [K03661]
- ATP6AP1 (132513595): V-type H+-transporting ATPase S1 subunit [K03662]
- PRKACB (132514668): protein kinase A [K04345; EC 2.7.11.11]
- PRKACA (132517583): protein kinase A [K04345; EC 2.7.11.11]
- 132505630: guanine nucleotide-binding protein G(s) subunit alpha [K04632]
- GNAS (132506025): guanine nucleotide-binding protein G(s) subunit alpha [K04632]
- KCNQ1 (132525520): potassium voltage-gated channel KQT-like subfamily member 1 [K04926]
- CFTR (132524318): cystic fibrosis transmembrane conductance regulator [K05031; EC 5.6.1.6]
- ACTB (132505602): actin beta/gamma 1 [K05692]
- ACTG1 (132511548): actin beta/gamma 1 [K05692]
- PLCG2 (132509732): phosphatidylinositol phospholipase C, gamma-2 [K05859; EC 3.1.4.11]
- TJP2 (132523604): tight junction protein 2 [K06098]
- 132505768: protein transport protein Sec61 subunit gamma-like [K07342]
- SEC61G (132524398): protein transport protein Sec61 subunit gamma [K07342]
- 132511677: ADP-ribosylation factor 1/2 [K07937]
- ARF1 (132517380): ADP-ribosylation factor 1/2 [K07937]
- ADCY3 (132531722): adenylate cyclase 3 [K08043; EC 4.6.1.1]
- ADCY9 (132504928): adenylate cyclase 9 [K08049; EC 4.6.1.1]
- SEC61B (132523489): protein transport protein SEC61 subunit beta [K09481]
- PDIA4 (132524485): protein disulfide-isomerase A4 [K09582; EC 5.3.4.1]
- KDELR2 (132504798): ER lumen protein retaining receptor [K10949]
- KDELR1 (132509498): ER lumen protein retaining receptor [K10949]
- KDELR3 (132529509): ER lumen protein retaining receptor [K10949]
- ERO1A (132516175): ERO1-like protein alpha [K10950; EC 1.8.4.-]
- SLC12A2 (132517034): (RefSeq) solute carrier family 12 member 2 [K10951]
- SEC61A2 (132526226): protein transport protein SEC61 subunit alpha [K10956]
- SEC61A1 (132526725): protein transport protein SEC61 subunit alpha [K10956]
